Pathway: Carbapenem biosynthesis - Pseudomonas taiwanensis
KEGG pathway ptai00332
Organism: Pseudomonas taiwanensis (Prokaryotes > Bacteria > other Gammaproteobacteria > Pseudomonas)
Projected from a reference pathway through KEGG orthologs, so not all of it need apply to this organism.
Class: Metabolism > Biosynthesis of other secondary metabolites

[Reactions]
L-Glutamate => L-Glutamyl 5-phosphate. ATP + L-Glutamate <=> ADP + L-Glutamyl 5-phosphate (R00239, EC 2.7.2.11). Catalysed by glutamate 5-kinase: ICN73_02985.
L-Glutamyl 5-phosphate => L-Glutamate 5-semialdehyde. L-Glutamate 5-semialdehyde + Orthophosphate + NADP+ <=> L-Glutamyl 5-phosphate + NADPH + H+ (R03313, EC 1.2.1.41). Catalysed by glutamate-5-semialdehyde dehydrogenase: ICN73_09660.
